# Phenylalanine, tyrosine and tryptophan biosynthesis - Peptostreptococcus porci GAI11004
KEGG pathway ppoc00400
Organism: Peptostreptococcus porci GAI11004
The steps and any description are KEGG's general ones. This genome's genes are matched to them by orthology.
Only part of this genome's gene assignments is listed here.
Class: Metabolism > Amino acid metabolism

Reactions:
2-Dehydro-3-deoxy-D-arabino-heptonate 7-phosphate => 3-Dehydroquinate. 2-Dehydro-3-deoxy-D-arabino-heptonate 7-phosphate <=> 3-Dehydroquinate + Orthophosphate (R03083, EC 4.2.3.4). Catalysed by 3-dehydroquinate synthase: aroB (GAI11004_20360).
